One subsystem of AGORA2 Gracilibacillus massiliensis DSM 29726, a genome-scale metabolic model of Gracilibacillus massiliensis DSM 29726, version 2.01: 4 reactions and 4 genes.
Reactions are grouped by the subsystem they have in other AGORA2 strains.

reaction | equation | compartment | EC | gene rule | PMID
Propinol Adenylate:Coa Ligase (AMP-Forming) Ec:6.2.1.17 Ec:6.2.1.1 | Propinol adenylate + CoA <-> AMP + H+ + Propanoyl-CoA | cytoplasm | 6.2.1.17 | BN3107_RS19155 or BN3107_RS06280 | -
ATP:(R)-Glycerate 3-Phosphotransferase Ec:2.7.1.31 | ATP + D-glycerate -> 3-Phospho-D-glycerate + ADP + H+ | cytoplasm | 2.7.1.31 | BN3107_RS05310 | -
Isocitrate:NADP+ Oxidoreductase (Decarboxylating) Ec:1.1.1.42 | Isocitrate + NADP+ <-> oxalatosuccinate(3-) + H+ + NADPH | cytoplasm | 1.1.1.42 | BN3107_RS08030 | -
Oxalosuccinate:NADP+ Oxidoreductase (Decarboxylating) Ec:1.1.1.42 | oxalatosuccinate(3-) + H+ -> 2-Oxoglutarate + CO2 | cytoplasm | 1.1.1.42 | BN3107_RS08030 | -

Genes: BN3107_RS08030, BN3107_RS19155, BN3107_RS06280, BN3107_RS05310

Subsystem: Unassigned